Organism: Quercus lobata
Source: MapMan bin assignment (PLAZA 5.0)

Genes assigned to this bin (1):
- LOC115969559 (ribosome-binding factor A family protein)

MapMan bin: Protein biosynthesis > organelle machinery > plastidial ribosome > plastidial ribosome-associated proteins > ribosome biogenesis factor (RBF1)
Identifier: 17.7.2.3.6
Parent bin: Protein biosynthesis > organelle machinery > plastidial ribosome > plastidial ribosome-associated proteins
